Regulon: Seita.2G253800 targets
Species: Setaria italica
Database: PlantRegMap
Method: promoter scan with the factor's binding motif, no further support

Genes with the motif in their promoter (282):
Seita.2G312600, Seita.7G172700, Seita.9G484800, Seita.9G020200, Seita.4G018200, Seita.8G073300, Seita.5G440900, Seita.8G229800, Seita.1G219300, Seita.3G138600, Seita.8G216800, Seita.3G339700, Seita.8G098200, Seita.1G071100, Seita.1G363600, Seita.9G286400, Seita.2G134200, Seita.5G198200, Seita.1G377500, Seita.4G089200, Seita.5G031600, Seita.9G195800, Seita.5G091500, Seita.7G156400, Seita.3G374100,
Seita.5G327200, Seita.2G081400, Seita.7G268600, Seita.9G067000, Seita.9G311300, Seita.2G023000, Seita.3G219500, Seita.9G302300, Seita.6G101300, Seita.2G256300, Seita.3G401200, Seita.9G269500, Seita.4G096800, Seita.5G204300, Seita.7G221800, Seita.3G315700, Seita.1G014400, Seita.6G154900, Seita.9G298600, Seita.9G064400, Seita.7G103300, Seita.3G241500, Seita.3G313800, Seita.5G100600, Seita.2G209700,
Seita.9G292900, Seita.4G030700, Seita.5G236800, Seita.7G278300, Seita.9G447700, Seita.9G392200, Seita.4G249500, Seita.5G061600, Seita.4G003600, Seita.4G101700, Seita.5G068700, Seita.5G091900, Seita.4G218100, Seita.9G173900, Seita.4G173500, Seita.3G313600, Seita.1G009200, Seita.3G213500, Seita.7G032700, Seita.3G295500, Seita.1G014500, Seita.8G196600, Seita.9G291800, Seita.8G227600, Seita.4G047000,
Seita.1G219400, Seita.2G241600, Seita.5G161500, Seita.2G134300, Seita.5G232900, Seita.5G045500, Seita.3G325000, Seita.3G387300, Seita.5G350900, Seita.9G092800, Seita.3G066100, Seita.9G015700, Seita.6G097700, Seita.5G092400, Seita.9G454900, Seita.2G248700, Seita.6G223700, Seita.7G269600, Seita.3G402000, Seita.1G150100, Seita.3G339600, Seita.5G039100, Seita.6G001700, Seita.8G008900, Seita.2G175600,
Seita.1G035900, Seita.5G422400, Seita.9G071600, Seita.3G126200, Seita.3G133300, Seita.1G364500, Seita.J022900, Seita.9G302500, Seita.3G297300, Seita.8G244100, Seita.5G420500, Seita.4G111900, Seita.9G455300, Seita.4G127000, Seita.1G309800, Seita.4G055800, Seita.5G240200, Seita.1G309900, Seita.2G262300, Seita.3G195400, Seita.9G202200, Seita.2G006500, Seita.7G079600, Seita.9G233900, Seita.3G233100,
Seita.3G232800, Seita.1G047600, Seita.9G006700, Seita.9G038600, Seita.4G135200, Seita.2G372900, Seita.1G307400, Seita.2G041500, Seita.1G123600, Seita.1G085100, Seita.9G549500, Seita.9G293000, Seita.9G246400, Seita.2G135300, Seita.9G480800, Seita.6G153200, Seita.3G392000, Seita.6G060100, Seita.6G026000, Seita.2G111500, Seita.2G157400, Seita.6G070400, Seita.5G163000, Seita.3G169600, Seita.1G127000,
Seita.1G239000, Seita.4G279000, Seita.9G280400, Seita.9G404500, Seita.3G162400, Seita.7G263300, Seita.6G147000, Seita.6G106700, Seita.4G249400, Seita.6G214900, Seita.2G298200, Seita.1G165700, Seita.2G387000, Seita.8G251900, Seita.2G206000, Seita.9G153400, Seita.9G143900, Seita.8G196500, Seita.7G098600, Seita.9G196300, Seita.4G068200, Seita.6G042400, Seita.7G196600, Seita.8G164000, Seita.2G359900,
Seita.8G157300, Seita.8G210100, Seita.5G455000, Seita.2G243400, Seita.9G307300, Seita.2G063300, Seita.9G033600, Seita.3G047500, Seita.7G184000, Seita.2G327800, Seita.2G395500, Seita.4G152900, Seita.9G331400, Seita.9G356000, Seita.2G136000, Seita.5G101400, Seita.7G052200, Seita.1G085300, Seita.1G016400, Seita.5G252200, Seita.5G137500, Seita.2G084000, Seita.2G339600, Seita.8G212800, Seita.8G245500,
Seita.1G004200, Seita.5G463900, Seita.4G078600, Seita.9G372900, Seita.9G243600, Seita.3G224400, Seita.4G152300, Seita.5G092300, Seita.3G241200, Seita.1G136000, Seita.9G146300, Seita.3G095700, Seita.4G061800, Seita.6G136000, Seita.9G386300, Seita.3G042100, Seita.1G200600, Seita.5G205600, Seita.4G029900, Seita.4G011200, Seita.6G043700, Seita.8G071100, Seita.1G012900, Seita.5G267600, Seita.9G510900,
Seita.9G500900, Seita.2G360100, Seita.4G236900, Seita.5G372500, Seita.5G131800, Seita.1G144500, Seita.6G205000, Seita.6G046100, Seita.8G118500, Seita.1G302100, Seita.6G178800, Seita.9G058400, Seita.2G114700, Seita.3G311000, Seita.7G185600, Seita.9G058500, Seita.4G185100, Seita.7G026500, Seita.9G497300, Seita.6G001800, Seita.8G054900, Seita.5G180800, Seita.9G133900, Seita.6G107300, Seita.1G307500,
Seita.3G299900, Seita.5G278700, Seita.9G265700, Seita.2G170500, Seita.3G291800, Seita.9G428600, Seita.3G394400, Seita.8G030400, Seita.5G179300, Seita.5G135300, Seita.2G015600, Seita.7G257200, Seita.5G181400, Seita.5G400400, Seita.3G272500, Seita.8G227300, Seita.7G139300, Seita.5G262500, Seita.2G251900, Seita.6G194400, Seita.5G456800, Seita.4G059000, Seita.2G068200, Seita.9G337800, Seita.2G224900,
Seita.2G181300, Seita.J022600, Seita.8G130500, Seita.4G125900, Seita.5G214600, Seita.J023100, Seita.1G279500
